isoleucine degradation I

Organism: Streptococcus pneumoniae Taiwan19F-14
Source: SPNE487213Cyc 17.0 (computationally predicted pathway/genome database)

Identifier: ILEUDEG-PWY
Pathway class: Isoleucine Degradation
Evidence: computational

Reaction steps:
1. L-isoleucine + 2-oxoglutarate <=> L-glutamate + (S)-3-methyl-2-oxopentanoate (EC 2.6.1.42; BRANCHED-CHAINAMINOTRANSFERILEU-RXN)
   enzyme: branched-chain amino acid aminotransferase, encoded by ilvE (SPT_1348); located in cytoplasm
2. (S)-3-methyl-2-oxopentanoate + NAD+ + coenzyme A => 2-methylbutanoyl-CoA + NADH + CO2 (EC 1.2.1; 2KETO-3METHYLVALERATE-RXN)
   enzyme: 2-oxo-3-methyl-isovalerate dehydrogenase, encoded by SPT_1189; located in cytoplasm; evidence: computational, PMID 15189570
3. 2-methylbutanoyl-CoA + an oxidized electron-transfer flavoprotein => (E)-2-methylcrotonoyl-CoA + a reduced electron-transfer flavoprotein (EC 1.3.8.5; 2-METHYLACYL-COA-DEHYDROGENASE-RXN)
   no enzyme is linked to this step in the database
4. (E)-2-methylcrotonoyl-CoA + H2O => 2-methyl-3-hydroxybutyryl-CoA (EC 4.2.1.17; TIGLYLCOA-HYDROXY-RXN)
   enzyme: enoyl-CoA hydratase, encoded by SPT_0452; located in cytoplasm
5. NAD+ + 2-methyl-3-hydroxybutyryl-CoA => H+ + NADH + 2-methylacetoacetyl-CoA (EC 1.1.1.178; 1.1.1.178-RXN)
   enzyme: 3-hydroxy-2-methylbutyryl-CoA dehydrogenase, encoded by fabG (SPT_0458); located in cytoplasm; evidence: computational, PMID 15189570
6. 2-methylacetoacetyl-CoA + coenzyme A => propanoyl-CoA + acetyl-CoA (EC 2.3.1.9; METHYLACETOACETYLCOATHIOL-RXN)
   no enzyme is linked to this step in the database

Genes (4): ilvE, SPT_1189, SPT_0452, fabG
